Organism: Bombilactobacillus mellifer. Proteins placed by automatic annotation (unreviewed entries).

Sub-pathway: 5-amino-1-(5-phospho-D-ribosyl)imidazole-4-carboxamide from 5-amino-1-(5-phospho-D-ribosyl)imidazole-4-carboxylate
Step 2 of 2: adenylosuccinate lyase (EC 4.3.2.2). Genes: JG30_11990 (A0A0F4LQE3)
  (2S)-2-[5-amino-1-(5-phospho-beta-D-ribosyl)imidazole-4-carboxamido]succinate = 5-amino-1-(5-phospho-beta-D-ribosyl)imidazole-4-carboxamide + fumarate [RHEA:23920]
  N(6)-(1,2-dicarboxyethyl)-AMP = fumarate + AMP [RHEA:16853]

Pathway: IMP biosynthesis via de novo pathway (purine metabolism) in Bombilactobacillus mellifer.
